Organism: Halorubrum kocurii JCM 14978. Proteins placed by automatic annotation (unreviewed entries).

Sub-pathway: 2-hydroxy-3-oxobutyl phosphate from D-ribulose 5-phosphate
Step 1 of 1: 3,4-dihydroxy-2-butanone-4-phosphate synthase (EC 4.1.99.12). Genes: C468_10912 (M0P0F7)
  D-ribulose 5-phosphate = (2S)-2-hydroxy-3-oxobutyl phosphate + formate + H(+) [RHEA:18457]

Sub-pathway: riboflavin from 2-hydroxy-3-oxobutyl phosphate and 5-amino-6-(D-ribitylamino)uracil
Step 1 of 2: 6,7-dimethyl-8-ribityllumazine synthase (EC 2.5.1.78). Genes: ribH (C468_13671, M0NQ56)
  (2S)-2-hydroxy-3-oxobutyl phosphate + 5-amino-6-(D-ribitylamino)uracil = 6,7-dimethyl-8-(1-D-ribityl)lumazine + phosphate + 2 H2O + H(+) [RHEA:26152]

Pathway: riboflavin biosynthesis (cofactor biosynthesis) in Halorubrum kocurii JCM 14978.
